# Cytoskeleton organisation > microtubular network > microtubule Tubulin heterodimer formation > Augmin gamma-Tubulin Ring Complex recruiting complex > component AUG7

Organism: Malus domestica
Source: MapMan bin assignment (PLAZA 5.0)

Genes assigned to this bin (3):
- MD02G1233500
- MD02G1233800
- MD07G1080100

Identifier: 20.1.2.2.7
Parent bin: Cytoskeleton organisation > microtubular network > microtubule Tubulin heterodimer formation > Augmin gamma-Tubulin Ring Complex recruiting complex
